Organism: Brassica napus
Source: MapMan bin assignment (PLAZA 5.0)

Genes assigned to this bin (4):
C04p42160 A04p31860 A04p08450 C04p69280

MapMan bin: Clade-specific metabolism > Brassicaceae > glucosinolate biosynthesis > aliphatic core structure > aldoxime oxidase
Identifier: 30.1.1.5.2
Parent bin: Clade-specific metabolism > Brassicaceae > glucosinolate biosynthesis > aliphatic core structure
